Organism: Amborella trichopoda
Source: PlantRegMap
Method: promoter scan with the factor's binding motif, no further support

Genes with the motif in their promoter (257):
evm_27.TU.AmTr_v1.0_scaffold00001.14, evm_27.TU.AmTr_v1.0_scaffold00001.189, evm_27.TU.AmTr_v1.0_scaffold00001.224, evm_27.TU.AmTr_v1.0_scaffold00001.228, evm_27.TU.AmTr_v1.0_scaffold00001.234, evm_27.TU.AmTr_v1.0_scaffold00001.276, evm_27.TU.AmTr_v1.0_scaffold00001.284, evm_27.TU.AmTr_v1.0_scaffold00001.322, evm_27.TU.AmTr_v1.0_scaffold00001.500, evm_27.TU.AmTr_v1.0_scaffold00001.554, evm_27.TU.AmTr_v1.0_scaffold00002.221, evm_27.TU.AmTr_v1.0_scaffold00002.298, evm_27.TU.AmTr_v1.0_scaffold00002.400, evm_27.TU.AmTr_v1.0_scaffold00002.47, evm_27.TU.AmTr_v1.0_scaffold00002.490, evm_27.TU.AmTr_v1.0_scaffold00002.548, evm_27.TU.AmTr_v1.0_scaffold00002.627, evm_27.TU.AmTr_v1.0_scaffold00003.176, evm_27.TU.AmTr_v1.0_scaffold00003.274, evm_27.TU.AmTr_v1.0_scaffold00003.339, evm_27.TU.AmTr_v1.0_scaffold00003.385, evm_27.TU.AmTr_v1.0_scaffold00004.114, evm_27.TU.AmTr_v1.0_scaffold00004.296, evm_27.TU.AmTr_v1.0_scaffold00004.84, evm_27.TU.AmTr_v1.0_scaffold00005.123,
evm_27.TU.AmTr_v1.0_scaffold00005.145, evm_27.TU.AmTr_v1.0_scaffold00005.147, evm_27.TU.AmTr_v1.0_scaffold00005.172, evm_27.TU.AmTr_v1.0_scaffold00005.182, evm_27.TU.AmTr_v1.0_scaffold00006.310, evm_27.TU.AmTr_v1.0_scaffold00007.132, evm_27.TU.AmTr_v1.0_scaffold00007.221, evm_27.TU.AmTr_v1.0_scaffold00007.42, evm_27.TU.AmTr_v1.0_scaffold00007.68, evm_27.TU.AmTr_v1.0_scaffold00008.153, evm_27.TU.AmTr_v1.0_scaffold00008.187, evm_27.TU.AmTr_v1.0_scaffold00008.80, evm_27.TU.AmTr_v1.0_scaffold00008.81, evm_27.TU.AmTr_v1.0_scaffold00009.32, evm_27.TU.AmTr_v1.0_scaffold00009.87, evm_27.TU.AmTr_v1.0_scaffold00010.106, evm_27.TU.AmTr_v1.0_scaffold00010.36, evm_27.TU.AmTr_v1.0_scaffold00010.542, evm_27.TU.AmTr_v1.0_scaffold00011.105, evm_27.TU.AmTr_v1.0_scaffold00011.111, evm_27.TU.AmTr_v1.0_scaffold00011.113, evm_27.TU.AmTr_v1.0_scaffold00011.129, evm_27.TU.AmTr_v1.0_scaffold00011.159, evm_27.TU.AmTr_v1.0_scaffold00011.22, evm_27.TU.AmTr_v1.0_scaffold00012.218,
evm_27.TU.AmTr_v1.0_scaffold00012.330, evm_27.TU.AmTr_v1.0_scaffold00013.213, evm_27.TU.AmTr_v1.0_scaffold00013.243, evm_27.TU.AmTr_v1.0_scaffold00016.116, evm_27.TU.AmTr_v1.0_scaffold00016.16, evm_27.TU.AmTr_v1.0_scaffold00016.193, evm_27.TU.AmTr_v1.0_scaffold00016.85, evm_27.TU.AmTr_v1.0_scaffold00016.92, evm_27.TU.AmTr_v1.0_scaffold00017.279, evm_27.TU.AmTr_v1.0_scaffold00017.48, evm_27.TU.AmTr_v1.0_scaffold00017.69, evm_27.TU.AmTr_v1.0_scaffold00019.1, evm_27.TU.AmTr_v1.0_scaffold00019.112, evm_27.TU.AmTr_v1.0_scaffold00019.147, evm_27.TU.AmTr_v1.0_scaffold00019.217, evm_27.TU.AmTr_v1.0_scaffold00019.429, evm_27.TU.AmTr_v1.0_scaffold00021.149, evm_27.TU.AmTr_v1.0_scaffold00021.179, evm_27.TU.AmTr_v1.0_scaffold00021.50, evm_27.TU.AmTr_v1.0_scaffold00021.75, evm_27.TU.AmTr_v1.0_scaffold00021.94, evm_27.TU.AmTr_v1.0_scaffold00022.148, evm_27.TU.AmTr_v1.0_scaffold00022.334, evm_27.TU.AmTr_v1.0_scaffold00023.136, evm_27.TU.AmTr_v1.0_scaffold00023.185,
evm_27.TU.AmTr_v1.0_scaffold00023.200, evm_27.TU.AmTr_v1.0_scaffold00023.22, evm_27.TU.AmTr_v1.0_scaffold00023.67, evm_27.TU.AmTr_v1.0_scaffold00024.138, evm_27.TU.AmTr_v1.0_scaffold00024.349, evm_27.TU.AmTr_v1.0_scaffold00024.38, evm_27.TU.AmTr_v1.0_scaffold00024.82, evm_27.TU.AmTr_v1.0_scaffold00025.61, evm_27.TU.AmTr_v1.0_scaffold00027.90, evm_27.TU.AmTr_v1.0_scaffold00028.59, evm_27.TU.AmTr_v1.0_scaffold00029.148, evm_27.TU.AmTr_v1.0_scaffold00029.172, evm_27.TU.AmTr_v1.0_scaffold00029.250, evm_27.TU.AmTr_v1.0_scaffold00029.348, evm_27.TU.AmTr_v1.0_scaffold00029.442, evm_27.TU.AmTr_v1.0_scaffold00032.147, evm_27.TU.AmTr_v1.0_scaffold00032.193, evm_27.TU.AmTr_v1.0_scaffold00032.212, evm_27.TU.AmTr_v1.0_scaffold00032.232, evm_27.TU.AmTr_v1.0_scaffold00032.47, evm_27.TU.AmTr_v1.0_scaffold00032.62, evm_27.TU.AmTr_v1.0_scaffold00033.151, evm_27.TU.AmTr_v1.0_scaffold00033.251, evm_27.TU.AmTr_v1.0_scaffold00034.13, evm_27.TU.AmTr_v1.0_scaffold00034.66,
evm_27.TU.AmTr_v1.0_scaffold00035.44, evm_27.TU.AmTr_v1.0_scaffold00036.50, evm_27.TU.AmTr_v1.0_scaffold00037.47, evm_27.TU.AmTr_v1.0_scaffold00038.176, evm_27.TU.AmTr_v1.0_scaffold00038.88, evm_27.TU.AmTr_v1.0_scaffold00039.211, evm_27.TU.AmTr_v1.0_scaffold00040.209, evm_27.TU.AmTr_v1.0_scaffold00040.271, evm_27.TU.AmTr_v1.0_scaffold00040.6, evm_27.TU.AmTr_v1.0_scaffold00041.43, evm_27.TU.AmTr_v1.0_scaffold00041.46, evm_27.TU.AmTr_v1.0_scaffold00041.64, evm_27.TU.AmTr_v1.0_scaffold00041.71, evm_27.TU.AmTr_v1.0_scaffold00041.73, evm_27.TU.AmTr_v1.0_scaffold00043.54, evm_27.TU.AmTr_v1.0_scaffold00044.158, evm_27.TU.AmTr_v1.0_scaffold00044.251, evm_27.TU.AmTr_v1.0_scaffold00044.32, evm_27.TU.AmTr_v1.0_scaffold00045.145, evm_27.TU.AmTr_v1.0_scaffold00045.208, evm_27.TU.AmTr_v1.0_scaffold00045.215, evm_27.TU.AmTr_v1.0_scaffold00045.285, evm_27.TU.AmTr_v1.0_scaffold00045.50, evm_27.TU.AmTr_v1.0_scaffold00045.57, evm_27.TU.AmTr_v1.0_scaffold00049.159,
evm_27.TU.AmTr_v1.0_scaffold00049.169, evm_27.TU.AmTr_v1.0_scaffold00049.195, evm_27.TU.AmTr_v1.0_scaffold00049.205, evm_27.TU.AmTr_v1.0_scaffold00049.262, evm_27.TU.AmTr_v1.0_scaffold00050.15, evm_27.TU.AmTr_v1.0_scaffold00051.24, evm_27.TU.AmTr_v1.0_scaffold00052.41, evm_27.TU.AmTr_v1.0_scaffold00054.49, evm_27.TU.AmTr_v1.0_scaffold00055.44, evm_27.TU.AmTr_v1.0_scaffold00055.9, evm_27.TU.AmTr_v1.0_scaffold00056.179, evm_27.TU.AmTr_v1.0_scaffold00057.164, evm_27.TU.AmTr_v1.0_scaffold00057.262, evm_27.TU.AmTr_v1.0_scaffold00058.129, evm_27.TU.AmTr_v1.0_scaffold00058.30, evm_27.TU.AmTr_v1.0_scaffold00058.36, evm_27.TU.AmTr_v1.0_scaffold00059.14, evm_27.TU.AmTr_v1.0_scaffold00059.207, evm_27.TU.AmTr_v1.0_scaffold00059.244, evm_27.TU.AmTr_v1.0_scaffold00060.94, evm_27.TU.AmTr_v1.0_scaffold00061.141, evm_27.TU.AmTr_v1.0_scaffold00062.159, evm_27.TU.AmTr_v1.0_scaffold00064.56, evm_27.TU.AmTr_v1.0_scaffold00065.136, evm_27.TU.AmTr_v1.0_scaffold00065.150,
evm_27.TU.AmTr_v1.0_scaffold00065.173, evm_27.TU.AmTr_v1.0_scaffold00065.88, evm_27.TU.AmTr_v1.0_scaffold00066.249, evm_27.TU.AmTr_v1.0_scaffold00066.8, evm_27.TU.AmTr_v1.0_scaffold00067.48, evm_27.TU.AmTr_v1.0_scaffold00068.101, evm_27.TU.AmTr_v1.0_scaffold00068.142, evm_27.TU.AmTr_v1.0_scaffold00068.25, evm_27.TU.AmTr_v1.0_scaffold00068.58, evm_27.TU.AmTr_v1.0_scaffold00068.64, evm_27.TU.AmTr_v1.0_scaffold00068.83, evm_27.TU.AmTr_v1.0_scaffold00071.104, evm_27.TU.AmTr_v1.0_scaffold00071.144, evm_27.TU.AmTr_v1.0_scaffold00071.150, evm_27.TU.AmTr_v1.0_scaffold00071.155, evm_27.TU.AmTr_v1.0_scaffold00071.203, evm_27.TU.AmTr_v1.0_scaffold00071.89, evm_27.TU.AmTr_v1.0_scaffold00072.14, evm_27.TU.AmTr_v1.0_scaffold00072.69, evm_27.TU.AmTr_v1.0_scaffold00072.82, evm_27.TU.AmTr_v1.0_scaffold00072.92, evm_27.TU.AmTr_v1.0_scaffold00074.4, evm_27.TU.AmTr_v1.0_scaffold00074.44, evm_27.TU.AmTr_v1.0_scaffold00076.79, evm_27.TU.AmTr_v1.0_scaffold00077.33,
evm_27.TU.AmTr_v1.0_scaffold00078.25, evm_27.TU.AmTr_v1.0_scaffold00078.43, evm_27.TU.AmTr_v1.0_scaffold00080.24, evm_27.TU.AmTr_v1.0_scaffold00084.6, evm_27.TU.AmTr_v1.0_scaffold00089.37, evm_27.TU.AmTr_v1.0_scaffold00089.38, evm_27.TU.AmTr_v1.0_scaffold00089.62, evm_27.TU.AmTr_v1.0_scaffold00092.136, evm_27.TU.AmTr_v1.0_scaffold00092.18, evm_27.TU.AmTr_v1.0_scaffold00092.39, evm_27.TU.AmTr_v1.0_scaffold00092.74, evm_27.TU.AmTr_v1.0_scaffold00095.134, evm_27.TU.AmTr_v1.0_scaffold00095.136, evm_27.TU.AmTr_v1.0_scaffold00096.116, evm_27.TU.AmTr_v1.0_scaffold00097.2, evm_27.TU.AmTr_v1.0_scaffold00099.106, evm_27.TU.AmTr_v1.0_scaffold00100.47, evm_27.TU.AmTr_v1.0_scaffold00101.8, evm_27.TU.AmTr_v1.0_scaffold00106.6, evm_27.TU.AmTr_v1.0_scaffold00108.50, evm_27.TU.AmTr_v1.0_scaffold00109.121, evm_27.TU.AmTr_v1.0_scaffold00110.46, evm_27.TU.AmTr_v1.0_scaffold00110.6, evm_27.TU.AmTr_v1.0_scaffold00111.122, evm_27.TU.AmTr_v1.0_scaffold00111.68,
evm_27.TU.AmTr_v1.0_scaffold00112.39, evm_27.TU.AmTr_v1.0_scaffold00113.1, evm_27.TU.AmTr_v1.0_scaffold00113.15, evm_27.TU.AmTr_v1.0_scaffold00114.19, evm_27.TU.AmTr_v1.0_scaffold00117.55, evm_27.TU.AmTr_v1.0_scaffold00117.56, evm_27.TU.AmTr_v1.0_scaffold00118.15, evm_27.TU.AmTr_v1.0_scaffold00118.32, evm_27.TU.AmTr_v1.0_scaffold00119.49, evm_27.TU.AmTr_v1.0_scaffold00120.62, evm_27.TU.AmTr_v1.0_scaffold00127.13, evm_27.TU.AmTr_v1.0_scaffold00127.2, evm_27.TU.AmTr_v1.0_scaffold00130.11, evm_27.TU.AmTr_v1.0_scaffold00130.58, evm_27.TU.AmTr_v1.0_scaffold00133.14, evm_27.TU.AmTr_v1.0_scaffold00133.36, evm_27.TU.AmTr_v1.0_scaffold00134.2, evm_27.TU.AmTr_v1.0_scaffold00137.60, evm_27.TU.AmTr_v1.0_scaffold00137.9, evm_27.TU.AmTr_v1.0_scaffold00145.20, evm_27.TU.AmTr_v1.0_scaffold00146.18, evm_27.TU.AmTr_v1.0_scaffold00146.36, evm_27.TU.AmTr_v1.0_scaffold00148.68, evm_27.TU.AmTr_v1.0_scaffold00149.31, evm_27.TU.AmTr_v1.0_scaffold00149.68,
evm_27.TU.AmTr_v1.0_scaffold00153.26, evm_27.TU.AmTr_v1.0_scaffold00154.42, evm_27.TU.AmTr_v1.0_scaffold00155.16, evm_27.TU.AmTr_v1.0_scaffold00161.33, evm_27.TU.AmTr_v1.0_scaffold00164.16, evm_27.TU.AmTr_v1.0_scaffold00166.18, evm_27.TU.AmTr_v1.0_scaffold00170.20, evm_27.TU.AmTr_v1.0_scaffold00170.3, evm_27.TU.AmTr_v1.0_scaffold00171.10, evm_27.TU.AmTr_v1.0_scaffold00171.35, evm_27.TU.AmTr_v1.0_scaffold00171.8, evm_27.TU.AmTr_v1.0_scaffold00174.11, evm_27.TU.AmTr_v1.0_scaffold00175.1, evm_27.TU.AmTr_v1.0_scaffold00175.18, evm_27.TU.AmTr_v1.0_scaffold00176.32, evm_27.TU.AmTr_v1.0_scaffold00185.22, evm_27.TU.AmTr_v1.0_scaffold00190.16, evm_27.TU.AmTr_v1.0_scaffold00200.13, evm_27.TU.AmTr_v1.0_scaffold00206.8, evm_27.TU.AmTr_v1.0_scaffold00209.10, evm_27.TU.AmTr_v1.0_scaffold00210.5, evm_27.TU.AmTr_v1.0_scaffold00244.1, evm_27.TU.AmTr_v1.0_scaffold00249.1, evm_27.TU.AmTr_v1.0_scaffold00309.1, evm_27.TU.AmTr_v1.0_scaffold00324.3,
evm_27.TU.AmTr_v1.0_scaffold00389.1, evm_27.TU.AmTr_v1.0_scaffold00589.2, evm_27.TU.AmTr_v1.0_scaffold01866.1, evm_27.TU.AmTr_v1.0_scaffold01945.1, evm_27.TU.AmTr_v1.0_scaffold02210.1, evm_27.TU.AmTr_v1.0_scaffold03795.2, evm_27.TU.AmTr_v1.0_scaffold04537.1

Regulon: evm_27.TU.AmTr_v1.0_scaffold00056.57 targets
